# Valine, leucine and isoleucine biosynthesis - Salinibacterium sp. dk2585
KEGG pathway sald00290
Organism: Salinibacterium sp. dk2585 (Prokaryotes > Bacteria > Actinomycetota > Salinibacterium)
Genes are placed on KEGG's reference pathway by orthology. The organism may not use every step.
Class: Metabolism > Amino acid metabolism

Valine/isoleucine biosynthesis, pyruvate => valine / 2-oxobutanoate => isoleucine (module M00019, complete in this genome):
(1) Pyruvate => (S)-2-Acetolactate. (S)-2-Acetolactate + CO2 <=> 2 Pyruvate (R00226, EC 2.2.1.6). Catalysed by acetolactate synthase I/II/III large subunit: FVA74_04420; acetolactate synthase I/III small subunit: ilvN (FVA74_04425).
(2) (S)-2-Acetolactate <=> 3-Hydroxy-3-methyl-2-oxobutanoic acid (R05071, EC 1.1.1.86). Catalysed by ketol-acid reductoisomerase: ilvC (FVA74_04430).
(3) 3-Hydroxy-3-methyl-2-oxobutanoic acid <=> (R)-2,3-Dihydroxy-3-methylbutanoate. (R)-2,3-Dihydroxy-3-methylbutanoate + NADP+ <=> 3-Hydroxy-3-methyl-2-oxobutanoic acid + NADPH + H+ (R04440, EC 1.1.1.86). Catalysed by ketol-acid reductoisomerase: ilvC.
- Alternative to steps 2-3: (S)-2-Acetolactate => (R)-2,3-Dihydroxy-3-methylbutanoate. (R)-2,3-Dihydroxy-3-methylbutanoate + NADP+ <=> (S)-2-Acetolactate + NADPH + H+ (R04439, EC 1.1.1.86). Catalysed by ketol-acid reductoisomerase: ilvC.
(4) (R)-2,3-Dihydroxy-3-methylbutanoate => 3-Methyl-2-oxobutanoic acid. (R)-2,3-Dihydroxy-3-methylbutanoate <=> 3-Methyl-2-oxobutanoic acid + H2O (R04441, EC 4.2.1.9). Catalysed by dihydroxy-acid dehydratase: ilvD (FVA74_04415).
(5) 3-Methyl-2-oxobutanoic acid => L-Valine. L-Valine + 2-Oxoglutarate <=> 3-Methyl-2-oxobutanoic acid + L-Glutamate (R01214, EC 2.6.1.42). Catalysed by branched-chain amino acid aminotransferase: FVA74_04485.
(6) New starting compound: 2-Oxobutanoate => (S)-2-Aceto-2-hydroxybutanoate. Pyruvate + 2-Oxobutanoate <=> (S)-2-Aceto-2-hydroxybutanoate + CO2 (R08648, EC 2.2.1.6). Catalysed by acetolactate synthase I/II/III large subunit: FVA74_04420; acetolactate synthase I/III small subunit: ilvN.
(7) (S)-2-Aceto-2-hydroxybutanoate <=> (R)-3-Hydroxy-3-methyl-2-oxopentanoate (R05069, EC 1.1.1.86). Catalysed by ketol-acid reductoisomerase: ilvC.
(8) (R)-3-Hydroxy-3-methyl-2-oxopentanoate <=> (R)-2,3-Dihydroxy-3-methylpentanoate. (R)-2,3-Dihydroxy-3-methylpentanoate + NADP+ <=> (R)-3-Hydroxy-3-methyl-2-oxopentanoate + NADPH + H+ (R05068, EC 1.1.1.86). Catalysed by ketol-acid reductoisomerase: ilvC.
(9) (R)-2,3-Dihydroxy-3-methylpentanoate => (S)-3-Methyl-2-oxopentanoic acid. (R)-2,3-Dihydroxy-3-methylpentanoate <=> (S)-3-Methyl-2-oxopentanoic acid + H2O (R05070, EC 4.2.1.9). Catalysed by dihydroxy-acid dehydratase: ilvD.
(10) (S)-3-Methyl-2-oxopentanoic acid => L-Isoleucine. L-Isoleucine + 2-Oxoglutarate <=> (S)-3-Methyl-2-oxopentanoic acid + L-Glutamate (R02199, EC 2.6.1.42). Catalysed by branched-chain amino acid aminotransferase: FVA74_04485.

Leucine biosynthesis, 2-oxoisovalerate => 2-oxoisocaproate (module M00432, complete in this genome):
(1) 3-Methyl-2-oxobutanoic acid + Acetyl-CoA => alpha-Isopropylmalate. alpha-Isopropylmalate + CoA <=> Acetyl-CoA + 3-Methyl-2-oxobutanoic acid + H2O (R01213, EC 2.3.3.13). Catalysed by 2-isopropylmalate synthase: leuA (FVA74_07225).
(2) alpha-Isopropylmalate <=> (2R,3S)-3-Isopropylmalate. alpha-Isopropylmalate <=> 2-Isopropylmaleate + H2O (R03968, EC 4.2.1.33). Catalysed by 3-isopropylmalate/(R)-2-methylmalate dehydratase large subunit: leuC (FVA74_01710); 3-isopropylmalate/(R)-2-methylmalate dehydratase small subunit: leuD (FVA74_01715), leuD (FVA74_04630). Then: (2R,3S)-3-Isopropylmalate <=> 2-Isopropylmaleate + H2O (R04001, EC 4.2.1.33). Catalysed by 3-isopropylmalate/(R)-2-methylmalate dehydratase large subunit: leuC; 3-isopropylmalate/(R)-2-methylmalate dehydratase small subunit: leuD.
(3) (2R,3S)-3-Isopropylmalate => 4-Methyl-2-oxopentanoate. (2R,3S)-3-Isopropylmalate + NAD+ <=> (2S)-2-Isopropyl-3-oxosuccinate + NADH + H+ (R04426, EC 1.1.1.85). Catalysed by 3-isopropylmalate dehydrogenase: FVA74_04480. Then: 4-Methyl-2-oxopentanoate + CO2 <=> (2S)-2-Isopropyl-3-oxosuccinate (R01652). Non-enzymatic.

Isoleucine biosynthesis, pyruvate => 2-oxobutanoate (module M00535, partly present):
(1) Pyruvate => (R)-2-Methylmalate. Reaction R07399. No gene is listed for this step.
(2) (R)-2-Methylmalate => 2-Methylmaleate. (R)-2-Methylmalate <=> 2-Methylmaleate + H2O (R03896, EC 4.2.1.35). Catalysed by 3-isopropylmalate/(R)-2-methylmalate dehydratase large subunit: leuC; 3-isopropylmalate/(R)-2-methylmalate dehydratase small subunit: leuD.
(3) 2-Methylmaleate => D-erythro-3-Methylmalate. 2-Methylmaleate + H2O <=> D-erythro-3-Methylmalate (R03898, EC 4.2.1.35). Catalysed by 3-isopropylmalate/(R)-2-methylmalate dehydratase large subunit: leuC; 3-isopropylmalate/(R)-2-methylmalate dehydratase small subunit: leuD.
(4) D-erythro-3-Methylmalate => 2-Oxobutanoate. 2-Oxobutanoate + CO2 + NADH + H+ <=> D-erythro-3-Methylmalate + NAD+ (R00994, EC 1.1.1.85). Catalysed by 3-isopropylmalate dehydrogenase: FVA74_04480.

Further reactions:
- L-Threonine => 2-Oxobutanoate. L-Threonine <=> 2-Oxobutanoate + Ammonia (R00996, EC 4.3.1.19). Catalysed by threonine dehydratase: FVA74_10410.
- L-Leucine <=> 4-Methyl-2-oxopentanoate. L-Leucine + 2-Oxoglutarate <=> 4-Methyl-2-oxopentanoate + L-Glutamate (R01090, EC 2.6.1.42). Catalysed by branched-chain amino acid aminotransferase: FVA74_04485.

Modules complete in this genome:
- Valine/isoleucine biosynthesis, pyruvate => valine / 2-oxobutanoate => isoleucine (M00019)
- Isoleucine biosynthesis, threonine => 2-oxobutanoate => isoleucine (M00570)
- Leucine biosynthesis, 2-oxoisovalerate => 2-oxoisocaproate (M00432)
